Lipopolysaccharide biosynthesis - Ferribacterium limneticum
KEGG pathway fle00540
Organism: Ferribacterium limneticum (Prokaryotes > Bacteria > Betaproteobacteria > Ferribacterium)
Genes are placed on KEGG's reference pathway by orthology. The organism may not use every step.
Class: Metabolism > Glycan biosynthesis and metabolism

## KDO2-lipid A biosynthesis, Raetz pathway, LpxL-LpxM type (module M00060, partly present)
1) UDP-N-acetyl-alpha-D-glucosamine => UDP-3-O-(3-hydroxytetradecanoyl)-N-acetylglucosamine. (3R)-3-Hydroxytetradecanoyl-[acyl-carrier protein] + UDP-N-acetyl-alpha-D-glucosamine <=> Acyl-carrier protein + UDP-3-O-(3-hydroxytetradecanoyl)-N-acetylglucosamine (R04567, EC 2.3.1.129). Catalysed by UDP-N-acetylglucosamine acyltransferase: lpxA (KI610_12605).
2) UDP-3-O-(3-hydroxytetradecanoyl)-N-acetylglucosamine => UDP-3-O-(3-hydroxytetradecanoyl)-D-glucosamine. UDP-3-O-(3-hydroxytetradecanoyl)-N-acetylglucosamine + H2O <=> UDP-3-O-(3-hydroxytetradecanoyl)-D-glucosamine + Acetate (R04587, EC 3.5.1.108). Catalysed by UDP-3-O-[3-hydroxymyristoyl] N-acetylglucosamine deacetylase: KI610_03010.
3) UDP-3-O-(3-hydroxytetradecanoyl)-D-glucosamine => UDP-2,3-bis(3-hydroxytetradecanoyl)glucosamine. UDP-3-O-(3-hydroxytetradecanoyl)-D-glucosamine + (3R)-3-Hydroxytetradecanoyl-[acyl-carrier protein] <=> UDP-2,3-bis(3-hydroxytetradecanoyl)glucosamine + Acyl-carrier protein (R04550, EC 2.3.1.191). Catalysed by UDP-3-O-[3-hydroxymyristoyl] glucosamine N-acyltransferase: lpxD (KI610_12615).
4) UDP-2,3-bis(3-hydroxytetradecanoyl)glucosamine => Lipid X. UDP-2,3-bis(3-hydroxytetradecanoyl)glucosamine + H2O <=> UMP + Lipid X (R04549, EC 3.6.1.54). Catalysed by UDP-2,3-diacylglucosamine hydrolase: KI610_04795.
5) UDP-2,3-bis(3-hydroxytetradecanoyl)glucosamine + Lipid X => Lipid A disaccharide. UDP-2,3-bis(3-hydroxytetradecanoyl)glucosamine + Lipid X <=> UDP + Lipid A disaccharide (R04606, EC 2.4.1.182). Catalysed by lipid-A-disaccharide synthase: lpxB (KI610_12600).
6) Lipid A disaccharide => 2,3,2'3'-Tetrakis(3-hydroxytetradecanoyl)-D-glucosaminyl-1,6-beta-D-glucosamine 1,4'-bisphosphate. ATP + Lipid A disaccharide <=> ADP + 2,3,2'3'-Tetrakis(3-hydroxytetradecanoyl)-D-glucosaminyl-1,6-beta-D-glucosamine 1,4'-bisphosphate (R04657, EC 2.7.1.130). Catalysed by tetraacyldisaccharide 4'-kinase: KI610_06920.
7) 2,3,2'3'-Tetrakis(3-hydroxytetradecanoyl)-D-glucosaminyl-1,6-beta-D-glucosamine 1,4'-bisphosphate => 3-Deoxy-D-manno-octulosonyl-lipid IV(A). 2,3,2'3'-Tetrakis(3-hydroxytetradecanoyl)-D-glucosaminyl-1,6-beta-D-glucosamine 1,4'-bisphosphate + CMP-3-deoxy-D-manno-octulosonate <=> 3-Deoxy-D-manno-octulosonyl-lipid IV(A) + CMP (R04658, EC 2.4.99.12). Catalysed by 3-deoxy-D-manno-octulosonic-acid transferase: waaA (KI610_18535).
8) 3-Deoxy-D-manno-octulosonyl-lipid IV(A) => KDO2-lipid IVA. 3-Deoxy-D-manno-octulosonyl-lipid IV(A) + CMP-3-deoxy-D-manno-octulosonate <=> KDO2-lipid IVA + CMP (R05074, EC 2.4.99.13). Catalysed by 3-deoxy-D-manno-octulosonic-acid transferase: waaA.
9) KDO2-lipid IVA => Lauroyl-KDO2-lipid IV(A). Dodecanoyl-[acyl-carrier protein] + KDO2-lipid IVA <=> Lauroyl-KDO2-lipid IV(A) + Acyl-carrier protein (R05146, EC 2.3.1.241). Catalysed by Kdo2-lipid IVA lauroyltransferase/acyltransferase: KI610_01015, KI610_01020.
10) Lauroyl-KDO2-lipid IV(A) => KDO2-lipid A. Reaction R05075. No gene is listed for this step.

## Further reactions
D-Arabinose 5-phosphate => 3-Deoxy-D-manno-octulosonate 8-phosphate. 3-Deoxy-D-manno-octulosonate 8-phosphate + Orthophosphate <=> Phosphoenolpyruvate + D-Arabinose 5-phosphate + H2O (R03254, EC 2.5.1.55). Catalysed by 2-dehydro-3-deoxyphosphooctonate aldolase (KDO 8-P synthase): kdsA (KI610_10995).
3-Deoxy-D-manno-octulosonate 8-phosphate => 3-Deoxy-D-manno-octulosonate. 3-Deoxy-D-manno-octulosonate 8-phosphate + H2O <=> 3-Deoxy-D-manno-octulosonate + Orthophosphate (R03350, EC 3.1.3.45). Catalysed by 3-deoxy-D-manno-octulosonate 8-phosphate phosphatase (KDO 8-P phosphatase): KI610_03400.
3-Deoxy-D-manno-octulosonate => CMP-3-deoxy-D-manno-octulosonate. CTP + 3-Deoxy-D-manno-octulosonate <=> Diphosphate + CMP-3-deoxy-D-manno-octulosonate (R03351, EC 2.7.7.38). Catalysed by 3-deoxy-manno-octulosonate cytidylyltransferase (CMP-KDO synthetase): kdsB (KI610_06930).
Sedoheptulose 7-phosphate <=> D-glycero-beta-D-manno-Heptose 7-phosphate (R05645, EC 5.3.1.28). Catalysed by D-sedoheptulose 7-phosphate isomerase: KI610_17235.
D-glycero-beta-D-manno-Heptose 7-phosphate => D-glycero-beta-D-manno-Heptose 1,7-bisphosphate. ATP + D-glycero-beta-D-manno-Heptose 7-phosphate <=> ADP + D-glycero-beta-D-manno-Heptose 1,7-bisphosphate (R05646, EC 2.7.1.167). Catalysed by D-glycero-beta-D-manno-heptose-7-phosphate kinase: rfaE1 (KI610_15860).
D-glycero-beta-D-manno-Heptose 1,7-bisphosphate => D-glycero-beta-D-manno-Heptose 1-phosphate. D-glycero-beta-D-manno-Heptose 1,7-bisphosphate + H2O <=> D-glycero-beta-D-manno-Heptose 1-phosphate + Orthophosphate (R05647, EC 3.1.3.82). Catalysed by D-glycero-D-manno-heptose 1,7-bisphosphate phosphatase: gmhB (KI610_02690).
D-glycero-beta-D-manno-Heptose 1-phosphate => ADP-D-glycero-beta-D-manno-heptose. ATP + D-glycero-beta-D-manno-Heptose 1-phosphate <=> Diphosphate + ADP-D-glycero-beta-D-manno-heptose (R05644, EC 2.7.7.70). Catalysed by D-glycero-beta-D-manno-heptose 1-phosphate adenylyltransferase: rfaE2 (KI610_17260).
ADP-D-glycero-beta-D-manno-heptose <=> ADP-L-glycero-beta-D-manno-heptose (R05176, EC 5.1.3.20). Catalysed by ADP-L-glycero-D-manno-heptose 6-epimerase: rfaD (KI610_15855).
Sedoheptulose 7-phosphate <=> D-glycero-alpha-D-manno-Heptose 7-phosphate (R09769, EC 5.3.1.28). Catalysed by D-sedoheptulose 7-phosphate isomerase: KI610_17235.
D-glycero-alpha-D-manno-Heptose 1,7-bisphosphate => D-glycero-alpha-D-manno-Heptose 1-phosphate. D-glycero-alpha-D-manno-Heptose 1,7-bisphosphate + H2O <=> D-glycero-alpha-D-manno-Heptose 1-phosphate + Orthophosphate (R09771, EC 3.1.3.83). Catalysed by D-glycero-D-manno-heptose 1,7-bisphosphate phosphatase: gmhB.
Octadecanoyl-[acyl-carrier protein] + H. pylori KDO2-lipid IVA <=> Stearoyl-KDO2-lipid IVA + Acyl-carrier protein (R12193, EC 2.3.1.-). Catalysed by Kdo2-lipid IVA lauroyltransferase/acyltransferase: KI610_01015, KI610_01020.
D-Arabinose 5-phosphate <=> D-Ribulose 5-phosphate (R01530, EC 5.3.1.13). Catalysed by arabinose-5-phosphate isomerase: KI610_03405.
3-Deoxy-D-manno-octulosonyl-lipid IV(A) + CMP-3-deoxy-D-manno-octulosonate <=> Di[3-deoxy-D-manno-octulosonyl]-lipid IV(A) + CMP (R06285, EC 2.4.99.13). Catalysed by 3-deoxy-D-manno-octulosonic-acid transferase: waaA.

## Other genes on the map
waaC (KI610_18540): lipopolysaccharide heptosyltransferase I [K02841; EC 2.4.99.23]
waaF (KI610_06535): lipopolysaccharide heptosyltransferase II [K02843; EC 2.4.99.24]
rfaQ (KI610_00840): putative lipopolysaccharide heptosyltransferase III [K02849; EC 2.4.99.25]
KI610_00845: O-antigen ligase family protein [K02847; EC 2.4.99.26]
